A KEGG organism pathway
Organism: Acidihalobacter ferrooxydans (Prokaryotes > Bacteria > other Gammaproteobacteria > Acidihalobacter)
Projected from a reference pathway through KEGG orthologs, so not all of it need apply to this organism.

Genes
- BW247_02630: hypothetical protein [K12340]
- BW247_09660: hypothetical protein [K12340]
- BW247_13120: hypothetical protein [K12340]
- BW247_13590: hypothetical protein [K12340]
- BW247_08080: protein-export membrane protein SecD [K03072]
- BW247_08085: protein-export membrane protein SecF [K03074]
- BW247_14150: preprotein translocase subunit SecE [K03073]
- BW247_12850: preprotein translocase subunit SecG [K03075]
- BW247_13985: preprotein translocase subunit SecY [K03076]
- BW247_08075: preprotein translocase subunit YajC [K03210]
- BW247_16145: membrane protein insertase YidC [K03217]
- BW247_02770: preprotein translocase subunit SecA [K03070; EC 7.4.2.8]
- BW247_15410: signal recognition particle-docking protein FtsY [K03110]
- BW247_00395: protein-export chaperone SecB [K03071]
- BW247_12970: signal recognition particle protein [K03106; EC 3.6.5.4]
- BW247_11430: hypothetical protein [K03116]
- BW247_11425: twin arginine-targeting protein translocase TatB [K03117]
- BW247_11420: twin arginine-targeting protein translocase TatC [K03118]

This pathway is Bacterial secretion system - Acidihalobacter ferrooxydans.
KEGG pathway afy03070
Class: Environmental Information Processing > Membrane transport
